One subsystem of Gut microbiome atlas model msp_0848, a genome-scale metabolic model of unclassified Lachnospiraceae (metagenomic species pangenome msp_0848): 6 reactions.
The model file names no subsystems; reactions are grouped by the subsystem or pathway that their identifiers have in BiGG, VMH, KEGG or MetaCyc, so a group may be only a fragment of its pathway.

1. L-Valine:pyruvate aminotransferase, EC 2.6.1.66
   Pyruvate + L-Valine ⇌ L-Alanine + 3-Methyl-2-oxobutanoate  (cytosol)

2. 3-Carboxy-3-hydroxy-4-methylpentanoate 3-methyl-2-oxobutanoate-lyase, EC 2.3.3.13, 4.1.3.12
   H2O + Acetyl-CoA + 3-Methyl-2-oxobutanoate → CoA + H+ + 2-Isopropylmalate  (cytosol)

3. (R)-2,3-Dihydroxy-3-methylbutanoate:NADP+ oxidoreductase, EC 1.1.1.86
   NADPH + H+ + 2-Oxo-3-hydroxyisovalerate → NADP + 2,3-Dihydroxy-isovalerate  (cytosol)

4. (S)-2-Aceto-2-hydroxybutanoate:NADP+ oxidoreductase (isomerizing), EC 1.1.1.86, 5.4.99.3
   2-Aceto-2-hydroxybutanoate ⇌ (R)-3-Hydroxy-3-methyl-2-oxopentanoate  (cytosol)

5. (R)-2,3-Dihydroxy-3-methylpentanoate:NADP+ oxidoreductase, EC 1.1.1.86
   NADPH + H+ + (R)-3-Hydroxy-3-methyl-2-oxopentanoate → NADP + 2,3-Dihydroxy-3-methylvalerate  (cytosol)

6. (R)-2,3-Dihydroxy-3-methylpentanoate hydro-lyase, EC 4.2.1.9
   2,3-Dihydroxy-3-methylvalerate → H2O + 3MOP  (cytosol)

Subsystem: Valine, leucine and isoleucine biosynthesis